A KEGG organism pathway
Organism: Formosa bonchosmolovskayae (Prokaryotes > Bacteria > Bacteroidota > Formosa)
Genes are placed on KEGG's reference pathway by orthology. The organism may not use every step.
Only part of this genome's gene assignments is listed here.

Reactions:
  Acetyl-[acyl-carrier protein] + Malonyl-[acyl-carrier protein] => Acetoacetyl-[acp]. Acetyl-[acyl-carrier protein] + Malonyl-[acyl-carrier protein] <=> Acetoacetyl-[acp] + CO2 + Acyl-carrier protein (R04355, EC 2.3.1.179). Catalysed by 3-oxoacyl-[acyl-carrier-protein] synthase II: fabF (ACKC83_05565).
  Butyryl-[acp] + Malonyl-[acyl-carrier protein] => 3-Oxohexanoyl-[acp]. Butyryl-[acp] + Malonyl-[acyl-carrier protein] <=> 3-Oxohexanoyl-[acp] + CO2 + Acyl-carrier protein (R04952, EC 2.3.1.179). Catalysed by 3-oxoacyl-[acyl-carrier-protein] synthase II: fabF.
  Hexanoyl-[acp] + Malonyl-[acyl-carrier protein] => 3-Oxooctanoyl-[acp]. Hexanoyl-[acp] + Malonyl-[acyl-carrier protein] <=> 3-Oxooctanoyl-[acp] + CO2 + Acyl-carrier protein (R04957, EC 2.3.1.179). Catalysed by 3-oxoacyl-[acyl-carrier-protein] synthase II: fabF.
  Octanoyl-[acp] + Malonyl-[acyl-carrier protein] => 3-Oxodecanoyl-[acp]. Octanoyl-[acp] + Malonyl-[acyl-carrier protein] <=> 3-Oxodecanoyl-[acp] + CO2 + Acyl-carrier protein (R04960, EC 2.3.1.179). Catalysed by 3-oxoacyl-[acyl-carrier-protein] synthase II: fabF.
  Decanoyl-[acp] + Malonyl-[acyl-carrier protein] => 3-Oxododecanoyl-[acp]. Decanoyl-[acp] + Malonyl-[acyl-carrier protein] <=> 3-Oxododecanoyl-[acp] + CO2 + Acyl-carrier protein (R04963, EC 2.3.1.179). Catalysed by 3-oxoacyl-[acyl-carrier-protein] synthase II: fabF.
  Dodecanoyl-[acyl-carrier protein] + Malonyl-[acyl-carrier protein] => 3-Oxotetradecanoyl-[acp]. Dodecanoyl-[acyl-carrier protein] + Malonyl-[acyl-carrier protein] <=> 3-Oxotetradecanoyl-[acp] + CO2 + Acyl-carrier protein (R04726, EC 2.3.1.179). Catalysed by 3-oxoacyl-[acyl-carrier-protein] synthase II: fabF.
  Tetradecanoyl-[acp] + Malonyl-[acyl-carrier protein] => 3-Oxohexadecanoyl-[acp]. Tetradecanoyl-[acp] + Malonyl-[acyl-carrier protein] <=> 3-Oxohexadecanoyl-[acp] + CO2 + Acyl-carrier protein (R04968, EC 2.3.1.179). Catalysed by 3-oxoacyl-[acyl-carrier-protein] synthase II: fabF.
  Acetyl-CoA <=> Malonyl-CoA. ATP + Acetyl-CoA + HCO3- <=> ADP + Orthophosphate + Malonyl-CoA (R00742, EC 6.4.1.2). Catalysed by acetyl-CoA carboxylase, biotin carboxylase subunit: accC (ACKC83_04590); acetyl-CoA carboxylase carboxyl transferase subunit beta: accD (ACKC83_07990).
  Acyl-[acyl-carrier protein] + Malonyl-[acyl-carrier protein] => 3-Oxoacyl-[acyl-carrier protein]. Acyl-[acyl-carrier protein] + Malonyl-[acyl-carrier protein] <=> 3-Oxoacyl-[acyl-carrier protein] + CO2 + Acyl-carrier protein (R02768, EC 2.3.1.179). Catalysed by 3-oxoacyl-[acyl-carrier-protein] synthase II: fabF.
  Hexadecanoyl-[acp] + Malonyl-[acyl-carrier protein] => 3-Oxostearoyl-[acp]. Hexadecanoyl-[acp] + Malonyl-[acyl-carrier protein] <=> 3-Oxostearoyl-[acp] + Acyl-carrier protein + CO2 (R07762, EC 2.3.1.179). Catalysed by 3-oxoacyl-[acyl-carrier-protein] synthase II: fabF.

Name of this pathway: Fatty acid biosynthesis - Formosa bonchosmolovskayae
KEGG pathway fbh00061
Class: Metabolism > Lipid metabolism
